A KEGG organism pathway
Organism: Aquihabitans sp. G128 (Prokaryotes > Bacteria > Actinomycetota > Aquihabitans)
Projected from a reference pathway through KEGG orthologs, so not all of it need apply to this organism.

Reaction sequence 1:
Step 1: D-Glucose 1-phosphate => dTDP-glucose. dTTP + D-Glucose 1-phosphate <=> Diphosphate + dTDP-glucose (R02328, EC 2.7.7.24). Catalysed by glucose-1-phosphate thymidylyltransferase: KSP35_01125.
Step 2: dTDP-glucose => dTDP-4-oxo-6-deoxy-D-glucose. dTDP-glucose <=> dTDP-4-oxo-6-deoxy-D-glucose + H2O (R06513, EC 4.2.1.46). Catalysed by dTDP-glucose 4,6-dehydratase: KSP35_00825, rfbB (KSP35_01115).
Step 3: dTDP-4-oxo-6-deoxy-D-glucose <=> dTDP-4-dehydro-beta-L-rhamnose (R06514, EC 5.1.3.13). Catalysed by dTDP-4-dehydrorhamnose 3,5-epimerase: KSP35_01120.
Step 4: dTDP-4-dehydro-beta-L-rhamnose => dTDP-L-rhamnose. dTDP-L-rhamnose + NADP+ <=> dTDP-4-dehydro-beta-L-rhamnose + NADPH + H+ (R02777, EC 1.1.1.133). Catalysed by dTDP-4-dehydrorhamnose reductase: rfbD (KSP35_01110).

Further reactions:
D-Glucose 1-phosphate <=> D-Glucose 6-phosphate (R08639, EC 5.4.2.2). Catalysed by phosphomannomutase / phosphoglucomutase: KSP35_03995.
D-Glucose 6-phosphate <=> 1D-myo-Inositol 3-phosphate (R07324, EC 5.5.1.4). Catalysed by myo-inositol-1-phosphate synthase: KSP35_11150.
1D-myo-Inositol 3-phosphate => myo-Inositol. 1D-myo-Inositol 3-phosphate + H2O <=> myo-Inositol + Orthophosphate (R01187, EC 3.1.3.25). Catalysed by myo-inositol-1(or 4)-monophosphatase: KSP35_05660, KSP35_06085.
D-Glucose => D-Glucose 6-phosphate. ATP + D-Glucose <=> ADP + D-Glucose 6-phosphate (R00299, EC 2.7.1.2). Catalysed by glucokinase: KSP35_05615, KSP35_05730, KSP35_07070.

Name of this pathway: Streptomycin biosynthesis - Aquihabitans sp. G128
KEGG pathway aqz00521
Class: Metabolism > Biosynthesis of other secondary metabolites

Modules complete in this genome:
dTDP-L-Rha biosynthesis, Glc-1P => dTDP-L-Rha (M00793)
